O-Antigen nucleotide sugar biosynthesis - Pteropus alecto (black flying fox)
KEGG pathway pale00541
Organism: Pteropus alecto (black flying fox) (Eukaryotes > Animals > Mammals > Chiroptera)
The steps and any description are KEGG's general ones. This genome's genes are matched to them by orthology.
Class: Metabolism > Glycan biosynthesis and metabolism

CMP-Neu5Ac/Neu5Gc biosynthesis, animals, UDP-GlcNAc => CMP-Neu5Ac => CMP-Neu5Gc (module M00955, complete in this genome)
(1) UDP-N-acetyl-alpha-D-glucosamine => N-Acetyl-D-mannosamine. UDP-N-acetyl-alpha-D-glucosamine + H2O <=> N-Acetyl-D-mannosamine + UDP (R00414, EC 3.2.1.183). Catalysed by bifunctional UDP-N-acetylglucosamine 2-epimerase / N-acetylmannosamine kinase: GNE (102889987).
(2) N-Acetyl-D-mannosamine => N-Acetyl-D-mannosamine 6-phosphate. ATP + N-Acetyl-D-mannosamine <=> ADP + N-Acetyl-D-mannosamine 6-phosphate (R02705, EC 2.7.1.60). Catalysed by bifunctional UDP-N-acetylglucosamine 2-epimerase / N-acetylmannosamine kinase: GNE.
(3) N-Acetyl-D-mannosamine 6-phosphate <=> N-Acetylneuraminate 9-phosphate. N-Acetylneuraminate 9-phosphate + Orthophosphate <=> N-Acetyl-D-mannosamine 6-phosphate + Phosphoenolpyruvate + H2O (R04435, EC 2.5.1.56, 2.5.1.57). Catalysed by sialic acid synthase: NANS (102882391).
(4) N-Acetylneuraminate 9-phosphate => N-Acetylneuraminate. N-Acetylneuraminate 9-phosphate + H2O <=> N-Acetylneuraminate + Orthophosphate (R01805, EC 3.1.3.29). Catalysed by N-acylneuraminate-9-phosphatase: NANP (102897859).
(5) N-Acetylneuraminate <=> CMP-N-acetylneuraminate. CTP + N-Acetylneuraminate <=> Diphosphate + CMP-N-acetylneuraminate (R01117, EC 2.7.7.43). Catalysed by N-acylneuraminate/3-deoxy-D-glycero-D-galacto-nononate cytidylyltransferase: CMAS (102891934).
(6) CMP-N-acetylneuraminate => CMP-N-glycoloylneuraminate. CMP-N-acetylneuraminate + 2 Ferrocytochrome b5 + Oxygen + 2 H+ <=> CMP-N-glycoloylneuraminate + 2 Ferricytochrome b5 + H2O (R01115, EC 1.14.18.2). Catalysed by CMP-N-acetylneuraminate monooxygenase: 102894513.

GDP-L-Fuc biosynthesis, GDP-Man => GDP-L-Fuc (module M01016, complete in this genome)
(1) GDP-mannose => GDP-4-dehydro-6-deoxy-D-mannose. GDP-mannose <=> GDP-4-dehydro-6-deoxy-D-mannose + H2O (R00888, EC 4.2.1.47). Catalysed by GDPmannose 4,6-dehydratase: GMDS (102893624).
(2) GDP-4-dehydro-6-deoxy-D-mannose => GDP-L-fucose. GDP-L-fucose + NADP+ <=> GDP-4-dehydro-6-deoxy-D-mannose + NADPH + H+ (R05692, EC 1.1.1.271). Catalysed by GDP-L-fucose synthase: GFUS (102883728).

Further reactions
UDP-glucose => UDP-glucuronate. UDP-glucose + H2O + 2 NAD+ <=> UDP-glucuronate + 2 NADH + 2 H+ (R00286, EC 1.1.1.22). Catalysed by UDPglucose 6-dehydrogenase: UGDH (102879613).
dTDP-glucose => dTDP-4-oxo-6-deoxy-D-glucose. dTDP-glucose <=> dTDP-4-oxo-6-deoxy-D-glucose + H2O (R06513, EC 4.2.1.46). Catalysed by dTDP-glucose 4,6-dehydratase: TGDS (102883477).
D-Mannose 6-phosphate => 3-Deoxy-D-glycero-D-galacto-non-2-ulopyranosonate 9-phosphate. Phosphoenolpyruvate + D-Mannose 6-phosphate + H2O <=> 3-Deoxy-D-glycero-D-galacto-non-2-ulopyranosonate 9-phosphate + Orthophosphate (R11439, EC 2.5.1.132). Catalysed by sialic acid synthase: NANS.
3-Deoxy-D-glycero-D-galacto-non-2-ulopyranosonate => CMP-3-deoxy-D-glycero-D-galacto-non-2-ulopyranosonate. CTP + 3-Deoxy-D-glycero-D-galacto-non-2-ulopyranosonate <=> Diphosphate + CMP-3-deoxy-D-glycero-D-galacto-non-2-ulopyranosonate (R11441, EC 2.7.7.92). Catalysed by N-acylneuraminate/3-deoxy-D-glycero-D-galacto-nononate cytidylyltransferase: CMAS.
D-Mannose 1-phosphate <=> GDP-mannose. GTP + D-Mannose 1-phosphate <=> Diphosphate + GDP-mannose (R00885, EC 2.7.7.13). Catalysed by mannose-1-phosphate guanylyltransferase: GMPPB (102893572), GMPPA (102897498).
Ferrocytochrome b5 + N-Acetylneuraminate => Ferricytochrome b5 + N-Glycoloyl-neuraminate. N-Acetylneuraminate + 2 Ferrocytochrome b5 + Oxygen + 2 H+ <=> N-Glycoloyl-neuraminate + 2 Ferricytochrome b5 + H2O (R01803, EC 1.14.18.2). Catalysed by CMP-N-acetylneuraminate monooxygenase: 102894513.
N-Glycoloyl-neuraminate <=> CMP-N-glycoloylneuraminate. CTP + N-Glycoloyl-neuraminate <=> Diphosphate + CMP-N-glycoloylneuraminate (R04215, EC 2.7.7.43). Catalysed by N-acylneuraminate/3-deoxy-D-glycero-D-galacto-nononate cytidylyltransferase: CMAS.
Ferricytochrome b5 => Ferrocytochrome b5. NADH + 2 Ferricytochrome b5 <=> NAD+ + 2 Ferrocytochrome b5 + H+ (R00100, EC 1.6.2.2). Catalysed by cytochrome-b5 reductase: 102878807, 102880917, 102885442, CYB5R5 (102891236), 102893720.
N-Acetylneuraminate => N-Acetyl-D-mannosamine. N-Acetylneuraminate <=> N-Acetyl-D-mannosamine + Pyruvate (R01811, EC 4.1.3.3). Catalysed by N-acetylneuraminate lyase: NPL (102892990).
D-Glucose 1-phosphate <=> UDP-glucose. UTP + D-Glucose 1-phosphate <=> Diphosphate + UDP-glucose (R00289, EC 2.7.7.9). Catalysed by UTP--glucose-1-phosphate uridylyltransferase: UGP2 (102877886).
N-Acetyl-alpha-D-glucosamine 1-phosphate => UDP-N-acetyl-alpha-D-glucosamine. UTP + N-Acetyl-alpha-D-glucosamine 1-phosphate <=> Diphosphate + UDP-N-acetyl-alpha-D-glucosamine (R00416, EC 2.7.7.23). Catalysed by UDP-N-acetylglucosamine/UDP-N-acetylgalactosamine diphosphorylase: UAP1 (102892906), UAP1L1 (102894165).

Modules complete in this genome
CMP-Neu5Ac/Neu5Gc biosynthesis, animals, UDP-GlcNAc => CMP-Neu5Ac => CMP-Neu5Gc (M00955)
GDP-L-Fuc biosynthesis, GDP-Man => GDP-L-Fuc (M01016)
